# RNA biosynthesis > transcriptional regulation > AP2/ERF  transcription factor superfamily > transcription factor (ERF)

Organism: Glycine max
Source: MapMan bin assignment (PLAZA 5.0)

Genes assigned to this bin (172):
EBP, EREB, EREBP1, ERF3, ERF5, ERF6, ERF7, ERN, ESR1, Glyma.01G025400, Glyma.01G206600, Glyma.03G017300, Glyma.03G112400, Glyma.08G149200, Glyma.09G184801, Glyma.17G170100, Glyma.19G163900, Glyma.19G213100, LF1, LOC100170742, LOC100305726, LOC100306115, LOC100306125, LOC100306276, LOC100499732,
LOC100500462, LOC100500502, LOC100500531, LOC100527194, LOC100527364, LOC100527365, LOC100527415, LOC100527497, LOC100775316, LOC100775465, LOC100775830, LOC100776376, LOC100776453, LOC100777851, LOC100777915, LOC100778381, LOC100778998, LOC100779173, LOC100779524, LOC100779626, LOC100779645, LOC100779905, LOC100779921, LOC100780576, LOC100780763,
LOC100780775, LOC100781117, LOC100781487, LOC100782025, LOC100782036, LOC100782886, LOC100783772, LOC100784305, LOC100784784, LOC100785455, LOC100785898, LOC100785918, LOC100785936, LOC100786709, LOC100786711, LOC100787091, LOC100787517, LOC100787732, LOC100790398, LOC100790598, LOC100792421, LOC100792432, LOC100792946, LOC100793215, LOC100793333,
LOC100793366, LOC100793703, LOC100793940, LOC100794227, LOC100794381, LOC100794593, LOC100794649, LOC100795557, LOC100795762, LOC100795866, LOC100796159, LOC100796247, LOC100796480, LOC100796624, LOC100796962, LOC100798369, LOC100798671, LOC100799190, LOC100799444, LOC100800069, LOC100800453, LOC100800489, LOC100800716, LOC100800788, LOC100801199,
LOC100801682, LOC100801924, LOC100802242, LOC100802655, LOC100803173, LOC100803653, LOC100803832, LOC100803943, LOC100804481, LOC100804510, LOC100804762, LOC100804843, LOC100805277, LOC100805499, LOC100805648, LOC100806359, LOC100806383, LOC100806588, LOC100806821, LOC100807151, LOC100807374, LOC100807598, LOC100807612, LOC100808173, LOC100809046,
LOC100809600, LOC100810376, LOC100810414, LOC100811486, LOC100811533, LOC100811972, LOC100812017, LOC100812021, LOC100812047, LOC100812313, LOC100812569, LOC100813652, LOC100813992, LOC100814120, LOC100814296, LOC100815537, LOC100815668, LOC100816039, LOC100816370, LOC100816416, LOC100816599, LOC100816937, LOC100817097, LOC100817278, LOC100817436,
LOC100817546, LOC100819158, LOC100819649, LOC100819868, LOC100820226, LOC100820249, LOC100820426, LOC102660028, LOC102660769, LOC102661155, LOC102661302, LOC102661478, LOC102661516, LOC102661579, LOC102663872, LOC102664259, LOC102664672, LOC102664746, LOC102667106, LOC102667919, LOC102669451, LOC112999553

Identifier: 15.5.7.1
Parent bin: RNA biosynthesis > transcriptional regulation > AP2/ERF  transcription factor superfamily
